One subsystem of EMBL GEMs Belnapia rosea CGMCC 1 10758, a genome-scale metabolic model of Belnapia rosea CGMCC 1 10758: 7 reactions and 7 genes.
The model file names no subsystems; reactions are grouped by the subsystem or pathway that their identifiers have in BiGG, VMH, KEGG or MetaCyc, so a group may be only a fragment of its pathway.

1. 4 hydroxyphenylacetate 3 monooxygenase FADH2, EC 1.14.14.9
   FADH2 + O2 + 4-Hydroxyphenylacetate → FAD + H2O + 3-4-Dihydroxyphenylacetate  (cytosol)
   Genes: WP_090561297.1

2. 3 4 dihydroxyphenylacetate 2 3 dioxygenase, EC 1.13.11.15
   O2 + 3-4-Dihydroxyphenylacetate → H+ + 2-Hydroxy-5-carboxymethylmuconate-Semialdehyde  (cytosol)
   Genes: WP_090565207.1

3. 4 carboxy 2 hydroxymuconate 6 semialdehyde dehydrogenase, EC 1.2.1.60
   H2O + NAD+ + 2-Hydroxy-5-carboxymethylmuconate-Semialdehyde → 2 H+ + NADH + 5-Carboxymethyl-2-hydroxymuconate  (cytosol)
   Genes: WP_090571054.1

4. 4 hydroxyphenylacetate 3 monooxygenase nadh, EC 1.14.14.9
   H+ + NADH + O2 + 4-Hydroxyphenylacetate → H2O + NAD+ + 3-4-Dihydroxyphenylacetate  (cytosol)
   Genes: WP_090561297.1

5. 5 carboxy 2 oxohept 3 enedioate decarboxylation
   H+ + 5-Carboxy-2-oxohept-3-enedioate → CO2 + 2-Hydroxyhepta-2-4-dienedioate  (cytosol)
   Genes: WP_090560396.1 or WP_090564230.1

6. 2hh24dd hydratase
   H2O + 2-Hydroxyhepta-2-4-dienedioate → 4-Hydroxy-2-ketopimelate  (cytosol)
   Genes: WP_090561461.1

7. 4h2kpi Lyase, EC 4.1.2.52
   4-Hydroxy-2-ketopimelate → Pyruvate + Succinic semialdehyde  (cytosol)
   Genes: WP_090560344.1

Genes: WP_090561461.1, WP_090560344.1, WP_090561297.1, WP_090571054.1, WP_090565207.1, WP_090560396.1, WP_090564230.1

Subsystem: 4 hydroxyphenylacetate catabolism